Organism: Cordyceps javanica. Proteins placed by automatic annotation (unreviewed entries).

Member: tRNA (guanine(46)-N(7))-methyltransferase (EC 2.1.1.33). Genes: TRM8 (IF1G_05889, A0A545UZK0)
  guanosine(46) in tRNA + S-adenosyl-L-methionine = N(7)-methylguanosine(46) in tRNA + S-adenosyl-L-homocysteine [RHEA:42708]
Other members. Genes: IF1G_04610 (A0A545V6M5)

Pathway: N(7)-methylguanine-tRNA biosynthesis (trna modification) in Cordyceps javanica.
